# Fatty acid elongation - Triticum aestivum (bread wheat)
KEGG pathway taes00062
Organism: Triticum aestivum (bread wheat) (Eukaryotes > Plants > Monocots > Grass family)
Genes are placed on KEGG's reference pathway by orthology. The organism may not use every step.
Class: Metabolism > Lipid metabolism

[Reactions]
* trans-2,3-Dehydroacyl-CoA => Acyl-CoA. Acyl-CoA + NADP+ <=> trans-2,3-Dehydroacyl-CoA + NADPH + H+ (R07162, EC 1.3.1.38). Catalysed by mitochondrial enoyl-[acyl-carrier protein] reductase / trans-2-enoyl-CoA reductase: 123111443, 123103253, 123124628.
* trans-Hex-2-enoyl-CoA => Hexanoyl-CoA. trans-Hex-2-enoyl-CoA + NADPH + H+ <=> Hexanoyl-CoA + NADP+ (R06985, EC 1.3.1.38). Catalysed by mitochondrial enoyl-[acyl-carrier protein] reductase / trans-2-enoyl-CoA reductase: 123111443, 123103253, 123124628.
* trans-Oct-2-enoyl-CoA => Octanoyl-CoA. Octanoyl-CoA + NADP+ <=> trans-Oct-2-enoyl-CoA + NADPH + H+ (R03776, EC 1.3.1.38). Catalysed by mitochondrial enoyl-[acyl-carrier protein] reductase / trans-2-enoyl-CoA reductase: 123111443, 123103253, 123124628.
* trans-Dec-2-enoyl-CoA => Decanoyl-CoA. Decanoyl-CoA + NADP+ <=> trans-Dec-2-enoyl-CoA + NADPH + H+ (R04753, EC 1.3.1.38). Catalysed by mitochondrial enoyl-[acyl-carrier protein] reductase / trans-2-enoyl-CoA reductase: 123111443, 123103253, 123124628.
* 2-trans-Dodecenoyl-CoA => Lauroyl-CoA. Lauroyl-CoA + NADP+ <=> 2-trans-Dodecenoyl-CoA + NADPH + H+ (R03856, EC 1.3.1.38). Catalysed by mitochondrial enoyl-[acyl-carrier protein] reductase / trans-2-enoyl-CoA reductase: 123111443, 123103253, 123124628.
* trans-Tetradec-2-enoyl-CoA => Tetradecanoyl-CoA. Tetradecanoyl-CoA + NADP+ <=> trans-Tetradec-2-enoyl-CoA + NADPH + H+ (R03989, EC 1.3.1.38). Catalysed by mitochondrial enoyl-[acyl-carrier protein] reductase / trans-2-enoyl-CoA reductase: 123111443, 123103253, 123124628.
* trans-Hexadec-2-enoyl-CoA => Palmitoyl-CoA. Palmitoyl-CoA + NADP+ <=> trans-Hexadec-2-enoyl-CoA + NADPH + H+ (R01278, EC 1.3.1.38). Catalysed by mitochondrial enoyl-[acyl-carrier protein] reductase / trans-2-enoyl-CoA reductase: 123111443, 123103253, 123124628.
* Palmitoyl-CoA => Hexadecanoic acid. Palmitoyl-CoA + H2O <=> CoA + Hexadecanoic acid (R01274, EC 3.1.2.2, 3.1.2.22). Catalysed by acyl-coenzyme A thioesterase 1/2/4: 123046353, 123190099, 123054202; palmitoyl-protein thioesterase: 123128375, 123093925, 123099169, 123100625, 123052337, 123181670, 123089597, 123106020, 123106129.
* Malonyl-CoA + Very-long-chain acyl-CoA => Very-long-chain 3-oxoacyl-CoA. Very-long-chain acyl-CoA + Malonyl-CoA <=> Very-long-chain 3-oxoacyl-CoA + CO2 + CoA (R10825, EC 2.3.1.199). Catalysed by 3-ketoacyl-CoA synthase: 123059128, 123076631, 123077258, 123093211, 123093245, 123093399, 123128295, 123145404, 123145550, 123164764, 123164836, 123165419, 123077607, 123094175, 123111767, 123128937, 123129184, 123146095, 123146347, 123146880, 123146994, 123147433, 123045237, 123112754, 123112756, 123129986, 123129989, 123130001, 123131105, 123147598, 123147685, 123148135, 123166772, 123167050, 123079091, 123096944, 123131917, 123167711, 123167808, 123167910, 123046355, 123061981, 123097465, 123150063, 123039525, 123098077, 123098215, 123098476, 123098513, 123098672, 123114541, 123115158, 123134718, 123150253, 123150690, 123150819, 123169500, 123169747, 123170272, 123083432, 123099312, 123099314, 123099318, 123135914, 123084705, 123084837, 123084879, 123085149, 123085176, 123152534, 123152742, 123153034, 123154417, 123170808, 123171011, 123171579, 123050332, 123050334, 123066328, 123085574, 123085848, 123136897, 123172594, 123174842, 123175596, 123176322, 123176447, 123068800, 123086141, 123121063, 123121334, 123138148, 123176662, 123180032, 123069222, 123087387, 123103560, 123122232, 123122234, 123138663, 123139638, 123157783, 123104459, 123140104, 123159335, 123181016, 123070683, 123090530, 123090533, 123105435, 123123742, 123141931, 123142684, 123124100, 123143431, 123161291, 123161816, 123106652, 123107462, 123127265, 123144345, 123162238, 123162572, 123162598, 123162695, 123162913, 123163563, 123183181, 123183220, 123183346, 123184201, 123042381, 123042491, 123057153, 123075373, 123092777, 100270666, 123163769, 123164205, 123164286, 123186328.
* Very-long-chain 3-oxoacyl-CoA => Very-long-chain (3R)-3-hydroxyacyl-CoA. Very-long-chain (3R)-3-hydroxyacyl-CoA + NADP+ <=> Very-long-chain 3-oxoacyl-CoA + NADPH + H+ (R10826, EC 1.1.1.330). Catalysed by 17beta-estradiol 17-dehydrogenase / very-long-chain 3-oxoacyl-CoA reductase: 123164734, 123094971, 123166830, 123045797, 123167660, 123167985, 123189565, 123081818, 123169646, 123116420, 123152177, 123191934, 123049538, 123084558, 123100051, 123153035, 123153838, 123154335, 123171478, 123137349, 123154881, 123172913, 123177099, 123157543, 123157868, 123053688, 123160328, 123041559, 123162579, 123042268, 123055996, 123127617, 123144709, 123163947, 123185636.
* Very-long-chain (3R)-3-hydroxyacyl-CoA => Very-long-chain trans-2,3-dehydroacyl-CoA. Very-long-chain (3R)-3-hydroxyacyl-CoA <=> Very-long-chain trans-2,3-dehydroacyl-CoA + H2O (R10827, EC 4.2.1.134). Catalysed by very-long-chain (3R)-3-hydroxyacyl-CoA dehydratase: 123059144, 123077160, 123093167, 123093603, 123060151, 123131106, 123081023, 123134720, 123063715, 123064819, 123064820, 123136094, 123172491, 123172493, 123175950, 123176438, 123068635, 123160637, 123182270, 123073970, 123073971, 123057821.
* Very-long-chain trans-2,3-dehydroacyl-CoA => Long-chain acyl-CoA. Very-long-chain acyl-CoA + NADP+ <=> Very-long-chain trans-2,3-dehydroacyl-CoA + NADPH + H+ (R10828, EC 1.3.1.93). Catalysed by very-long-chain enoyl-CoA reductase: 123077157, 123060149, 123068633.
* Long-chain acyl-CoA => Long-chain fatty acid. Long-chain acyl-CoA + H2O <=> Long-chain fatty acid + CoA (R09450, EC 3.1.2.2). Catalysed by acyl-coenzyme A thioesterase 1/2/4: 123046353, 123190099, 123054202.

[Modules complete in this genome]
* Fatty acid elongation in endoplasmic reticulum (M00415)
